Organism: Magnolia biondii
Source: MapMan bin assignment (PLAZA 5.0)

Biosynthesis (7):
MBI03_g32365_MAGBIO MBI03_g39990_MAGBIO MBI04_g22959_MAGBIO MBI04_g40952_MAGBIO MBI18_g01522_MAGBIO MBI18_g13211_MAGBIO MBI18_g23709_MAGBIO

Perception and signal transduction (8):
MBI11_g13059_MAGBIO, MBI04_g33808_MAGBIO, MBI19_g07168_MAGBIO, MBI19_g03554_MAGBIO, MBI12_g33081_MAGBIO, MBI17_g40298_MAGBIO, MBI18_g06537_MAGBIO, MBI19_g16173_MAGBIO

Modification and degradation (6):
MBI03_g05198_MAGBIO, MBI03_g05199_MAGBIO, MBI07_g23224_MAGBIO, MBI10_g30415_MAGBIO, MBI19_g03287_MAGBIO, MBI19_g24064_MAGBIO

MapMan bin: Phytohormone action > gibberellin
Identifier: 11.6
Parent bin: Phytohormone action
Child terms with annotated genes: Phytohormone action > gibberellin > biosynthesis (7); Phytohormone action > gibberellin > perception and signal transduction (8); Phytohormone action > gibberellin > modification and degradation (6)
